Organism: Zostera marina
Source: MapMan bin assignment (PLAZA 5.0)

Genes assigned to this bin (2):
- Zosma06g13190
- Zosma06g13200

MapMan bin: Amino acid metabolism > biosynthesis > aspartate family > asparagine > omega-amidase
Identifier: 4.1.2.1.4
Parent bin: Amino acid metabolism > biosynthesis > aspartate family > asparagine
